Protein homeostasis > ubiquitin-proteasome system > 26S proteasome > 20S core particle > beta-type components > component beta type-2
Tripterygium wilfordii, MapMan bin assignment (PLAZA 5.0)

Identifier: 19.2.5.1.2.2
Parent bin: Protein homeostasis > ubiquitin-proteasome system > 26S proteasome > 20S core particle > beta-type components

Genes assigned to this bin (2):
- TWI18G0811
- TWI75G1303
